# Peroxisome - Marivivens sp. JLT3646
KEGG pathway don04146
Organism: Marivivens sp. JLT3646 (Prokaryotes > Bacteria > Alphaproteobacteria > Marivivens)
Projected from a reference pathway through KEGG orthologs, so not all of it need apply to this organism.
Class: Cellular Processes > Transport and catabolism

Genes
BSK21_03775: CoA transferase [K01796; EC 5.1.99.4]
BSK21_12690: long-chain fatty acid--CoA ligase [K01897; EC 6.2.1.3]
BSK21_02085: NADH pyrophosphatase [K03426; EC 3.6.1.22]
BSK21_03235: septum site-determining protein [K00830; EC 2.6.1.44, 2.6.1.45, 2.6.1.51]
BSK21_03165: isocitrate dehydrogenase (NADP(+)) [K00031; EC 1.1.1.42]
BSK21_06095: isocitrate dehydrogenase [K00031; EC 1.1.1.42]
BSK21_04630: hydroxymethylglutaryl-CoA lyase [K01640; EC 4.1.3.4]
BSK21_08005: superoxide dismutase [K04564; EC 1.15.1.1]
